Hydrolases: glycosylases (EC 3.2) in the metabolic network bigg_iJR904 of Escherichia coli (strain K12)

- B-galactosidase (LACZ): lactose + H2O => alpha-D-galactose + D-glucose [cytoplasm]. Genes: lacZ or bglX. EC 3.2.1.23
- A-galactosidase (melibiose) (GALS3): melibiose + H2O => alpha-D-galactose + D-glucose [cytoplasm]. Genes: melA. EC 3.2.1.22
- S-adenosylhomocysteine nucleosidase (AHCYSNS): S-adenosyl-L-homocysteine + H2O => adenine + S-Ribosyl-L-homocysteine [cytoplasm]. Genes: mtn. EC 3.2.2.9
- Beta-fructofuranosidase (FFSD): sucrose 6(F)-phosphate + H2O => D-glucose 6-phosphate + beta-D-fructose [cytoplasm]. EC 3.2.1.26
- Arbutin 6-phosphate glucohydrolase (AB6PGH): arbutin 6-phosphate + H2O => D-glucose 6-phosphate + hydroquinone [cytoplasm]. Genes: bglA. EC 3.2.1.86
- Methylthioadenosine nucleosidase (MTAN): S-methyl-5'-thioadenosine + H2O => adenine + 5-(methylsulfanyl)-D-ribose [cytoplasm]. Genes: mtn. EC 3.2.2.9
- Alpha,alpha-trehalase (TREHe): alpha,alpha-trehalose + H2O => 2 D-glucose [extracellular region]. Genes: treA. EC 3.2.1.28
- Alpha,alpha-trehalase (TREH): alpha,alpha-trehalose + H2O => 2 D-glucose [cytoplasm]. Genes: treF. EC 3.2.1.28
- Maltodextrin glucosidase (maltoheptaose) (MLTG5): alpha-maltoheptaose + H2O => alpha-maltohexaose + D-glucose [cytoplasm]. Genes: malZ. EC 3.2.1.20
- Maltodextrin glucosidase (maltotriose) (MLTG1): alpha-maltotriose + H2O => D-glucose + D-maltose [cytoplasm]. Genes: malZ. EC 3.2.1.20
- Maltodextrin glucosidase (maltopentaose) (MLTG3): alpha-maltopentaose + H2O => D-glucose + alpha-maltotetraose [cytoplasm]. Genes: malZ. EC 3.2.1.20
- Maltodextrin glucosidase (maltohexaose) (MLTG4): alpha-maltohexaose + H2O => alpha-maltopentaose + D-glucose [cytoplasm]. Genes: malZ. EC 3.2.1.20
- NMN nucleosidase (NMNN): H(+) + beta-nicotinamide D-ribonucleotide + H2O => alpha-D-ribofuranose 5-phosphate + nicotinamide [cytoplasm]. EC 3.2.2.14, 3.2.2.6
- AMP nucleosidase (AMPN): AMP + 2 H(+) + H2O => alpha-D-ribofuranose 5-phosphate + adenine [cytoplasm]. Genes: amn. EC 3.2.2.4
- CMP nucleosidase (CMPN): CMP + 2 H(+) + H2O => alpha-D-ribofuranose 5-phosphate + cytosine [cytoplasm]. EC 3.2.2.10
- Trehalose-6-phosphate hydrolase (TRE6PH): alpha,alpha-trehalose 6-phosphate + H2O => D-glucose 6-phosphate + D-glucose [cytoplasm]. Genes: treC. EC 3.2.1.93
